L-methionine biosynthesis via de novo pathway in Bradyrhizobium nitroreducens

Class: Amino-acid biosynthesis. Proteins placed by automatic annotation (unreviewed entries).

Sub-pathway: L-homoserine from L-aspartate
Step 1 of 3: aspartate kinase (EC 2.7.2.4). Genes: TSA1_37015 (A0A2M6UM72)
  L-aspartate + ATP = 4-phospho-L-aspartate + ADP [RHEA:23776]
Step 2 of 3: aspartate-semialdehyde dehydrogenase (EC 1.2.1.11). Genes: asd (TSA1_01710, A0A2M6U4X5), asd (TSA1_13865, A0A2M6UAT9)
  L-aspartate 4-semialdehyde + phosphate + NADP(+) = 4-phospho-L-aspartate + NADPH + H(+) [RHEA:24284]

Sub-pathway: O-acetyl-L-homoserine from L-homoserine
Step 1 of 1: homoserine O-acetyltransferase (EC 2.3.1.31). Genes: metX (TSA1_19365, A0A2M6UNN1)
  L-homoserine + acetyl-CoA = O-acetyl-L-homoserine + CoA [RHEA:13701]

Sub-pathway: O-succinyl-L-homoserine from L-homoserine
Step 1 of 1: homoserine O-succinyltransferase (EC 2.3.1.46). Genes: metAS (TSA1_24170, A0A2M6UFY7)
  L-homoserine + succinyl-CoA = O-succinyl-L-homoserine + CoA [RHEA:22008]

Sub-pathway: L-homocysteine from O-succinyl-L-homoserine
Step 1 of 1. Genes: metZ (TSA1_01950, A0A2M6UMG8)
  O-succinyl-L-homoserine + hydrogen sulfide = L-homocysteine + succinate [RHEA:27826]

Sub-pathway: L-methionine from L-homocysteine (MetH route)
Step 1 of 1: methionine synthase (EC 2.1.1.13). Genes: TSA1_12890 (A0A2M6UAB8)
  (6S)-5-methyl-5,6,7,8-tetrahydrofolate + L-homocysteine = (6S)-5,6,7,8-tetrahydrofolate + L-methionine [RHEA:11172]

Not placed at a step:
Other members. Genes: TSA1_34510 (A0A2M6UL45)
